Histidine metabolism in Corynebacterium coyleae UMB0147 16933 8 1 1
Subsystem of AGORA2 Corynebacterium coyleae UMB0147 16933 8 1 1, a genome-scale metabolic model of Corynebacterium coyleae UMB0147 16933 8 1 1, version 2.01. It holds 13 reactions and 12 genes.

1. histidinol-phosphatase (HISTP), EC 3.1.3.15
   H2O + L-Histidinol phosphate → L-Histidinol + phosphate  (cytosol)
   Genes: CYJ45_RS05625
   MetaNetX MNXR2969

2. L-histidinol:NAD+ oxidoreductase (HISTDOX)
   L-Histidinol + NAD+ ⇌ H+ + L-Histidinal + NADH  (cytosol)
   Genes: CYJ45_RS00920
   MetaNetX MNXR58251

3. L-histidinal:NAD+ oxidoreductase (HISTLOX)
   H2O + L-Histidinal + NAD+ → 2 H+ + L-histidine + NADH  (cytosol)
   Genes: CYJ45_RS00920
   MetaNetX MNXR59227

4. Histidase (HISD), EC 4.3.1.3
   L-histidine → Ammonium + Urocanate  (cytosol)
   Genes: CYJ45_RS10650
   MetaNetX MNXR83116

5. Urocanase (URCN), EC 4.2.1.49
   H2O + Urocanate → 4-Imidazolone-5-propanoate  (cytosol)
   Genes: CYJ45_RS10630
   KEGG R02914; MetaNetX MNXR105150

6. Imidazolonepropionase (IZPN), EC 3.5.2.7
   4-Imidazolone-5-propanoate + H2O → N-Formimidoyl-L-glutamate + H+  (cytosol)
   Genes: CYJ45_RS10625
   Rhea 23663; KEGG R02288; MetaNetX MNXR100896

7. formimidoylglutamase (FGLU), EC 3.5.3.8
   N-Formimidoyl-L-glutamate + H2O + H+ → Formamide + L-glutamate  (cytosol)
   Genes: CYJ45_RS10660
   MetaNetX MNXR33152

8. Histidinol-phosphate aminotransferase (EC 2.6.1.9) (HSTPTr)
   2-Oxoglutarate + L-Histidinol phosphate ⇌ L-glutamate + 3-(Imidazol-4-yl)-2-oxopropyl phosphate  (cytosol)
   Genes: CYJ45_RS01670 and unknown gene
   MetaNetX MNXR31722

9. Imidazole-glycerol-3-phosphate synthase (IG3PS), EC 2.4.2.-
   L-glutamine + 5-[(5-phospho-1-deoxyribulos-1-ylamino)methylideneamino]-1-(5-phosphoribosyl)imidazole-4-carboxamide → 5-Amino-1-(5-Phospho-D-ribosyl)imidazole-4-carboxamide + D-erythro-1-(Imidazol-4-yl)glycerol 3-phosphate + L-glutamate + H+  (cytosol)
   Genes: CYJ45_RS05630 and unknown gene
   MetaNetX MNXR31741

10. Imidazole Acetaldeyde Dehydrogenase (IMACTD), EC 1.2.1.3
   H2O + imidazole-4-acetaldehyde + NAD+ → 2 H+ + imidazol-4-ylacetate + NADH  (cytosol)
   Genes: CYJ45_RS02510 or CYJ45_RS09140
   Rhea 31062; KEGG R04065; MetaNetX MNXR95745

11. iad[c] amidohydrolase (INHINDH), EC 3.5.1.4
   H2O + Indole-3-acetamide → indole-3-acetate + Ammonium  (cytosol)
   Genes: CYJ45_RS09085
   MetaNetX MNXR81679

12. phosphoribosyl-ATP pyrophosphatase (PRATPP), EC 3.6.1.31
   H2O + 1-(5-Phosphoribosyl)-ATP → H+ + Diphosphate + 1-(5-Phosphoribosyl)-AMP  (cytosol)
   Genes: unknown gene and CYJ45_RS03565
   MetaNetX MNXR4426

13. phosphoribosyl-AMP cyclohydrolase (PRAMPC), EC 3.5.4.19
   H2O + 1-(5-Phosphoribosyl)-AMP → 1-(5-Phosphoribosyl)-5-[(5-phosphoribosylamino)methylideneamino]imidazole-4-carboxamide  (cytosol)
   Genes: unknown gene and CYJ45_RS03565
   MetaNetX MNXR4424

Genes: CYJ45_RS10660, CYJ45_RS10650, CYJ45_RS00920, CYJ45_RS05625, CYJ45_RS01670, CYJ45_RS05630, CYJ45_RS02510, CYJ45_RS09140, CYJ45_RS09085, CYJ45_RS10625, CYJ45_RS03565, CYJ45_RS10630